Organism: Acinetobacter suaedae. Proteins placed by automatic annotation (unreviewed entries).

Sub-pathway: 5-aminolevulinate from L-glutamyl-tRNA(Glu)
Step 1 of 2: glutamyl-tRNA reductase (EC 1.2.1.70). Genes: hemA (F2A31_11535, A0A5P1UWU8)
  (S)-4-amino-5-oxopentanoate + tRNA(Glu) + NADP(+) = L-glutamyl-tRNA(Glu) + NADPH + H(+) [RHEA:12344]
Step 2 of 2: glutamate-1-semialdehyde 2,1-aminomutase (EC 5.4.3.8). Genes: hemL (F2A31_10510, A0A5P1UWB9)
  (S)-4-amino-5-oxopentanoate = 5-aminolevulinate [RHEA:14265]

Sub-pathway: coproporphyrinogen-III from 5-aminolevulinate
Step 1 of 4: porphobilinogen synthase (EC 4.2.1.24). Genes: hemB (F2A31_11230, A0A5P1UU43)
  2 5-aminolevulinate = porphobilinogen + 2 H2O + H(+) [RHEA:24064]
Step 2 of 4: hydroxymethylbilane synthase (EC 2.5.1.61). Genes: hemC (F2A31_14340, A0A5P1UVA7)
  4 porphobilinogen + H2O = hydroxymethylbilane + 4 NH4(+) [RHEA:13185]
Step 3 of 4: uroporphyrinogen-III synthase (EC 4.2.1.75). Genes: F2A31_14335 (A0A5P1UYA2)
  hydroxymethylbilane = uroporphyrinogen III + H2O [RHEA:18965]
Step 4 of 4: uroporphyrinogen decarboxylase (EC 4.1.1.37). Genes: hemE (F2A31_10055, A0A5P1UT06)
  uroporphyrinogen III + 4 H(+) = coproporphyrinogen III + 4 CO2 [RHEA:19865]

Sub-pathway: protoporphyrin-IX from protoporphyrinogen-IX
Step 1 of 1. Genes: F2A31_11460 (A0A5P1UTL4)
  protoporphyrinogen IX + 3 A = protoporphyrin IX + 3 AH2 [RHEA:62000]

Pathway: protoporphyrin-IX biosynthesis (porphyrin-containing compound metabolism) in Acinetobacter suaedae.
